A KEGG organism pathway
Organism: Umezawaea sp. Da 62-37 (Prokaryotes > Bacteria > Actinomycetota > Umezawaea)
Derived from the reference map by orthology, which does not show that the pathway is active here.

Genes:
* mfd (RM788_29195): transcription-repair coupling factor [K03723; EC 5.6.2.4]
* uvrA (RM788_14520): excinuclease ABC subunit UvrA [K03701]
* uvrB (RM788_14895): excinuclease ABC subunit UvrB [K03702]
* uvrC (RM788_39655): excinuclease ABC subunit UvrC [K03703]
* RM788_19470: hypothetical protein [K03657; EC 5.6.2.4]
* pcrA (RM788_21695): DNA helicase PcrA [K03657; EC 5.6.2.4]
* RM788_30340: UvrD-helicase domain-containing protein [K03657; EC 5.6.2.4]
* RM788_30745: ATP-dependent DNA helicase UvrD2 [K03657; EC 5.6.2.4]
* polA (RM788_15010): DNA polymerase I [K02335; EC 2.7.7.7]
* ligA (RM788_17475): NAD-dependent DNA ligase LigA [K01972; EC 6.5.1.2]
* ligA (RM788_44135): NAD-dependent DNA ligase LigA [K01972; EC 6.5.1.2]
* ligA (RM788_49885): NAD-dependent DNA ligase LigA [K01972; EC 6.5.1.2]
* RM788_27710: DEAD/DEAH box helicase [K10843; EC 5.6.2.4]

This pathway is Nucleotide excision repair - Umezawaea sp. Da 62-37.
KEGG pathway ume03420
Class: Genetic Information Processing > Replication and repair

Nucleotide excision repair (NER) is a mechanism to recognize and repair bulky DNA damage caused by compounds, environmental carcinogens, and exposure to UV-light. In humans hereditary defects in the NER pathway are linked to at least three diseases: xeroderma pigmentosum (XP), Cockayne syndrome (CS), and trichothiodystrophy (TTD). The repair of damaged DNA involves at least 30 polypeptides within two different sub-pathways of NER known as transcription-coupled repair (TCR-NER) and global genome repair (GGR-NER). TCR refers to the expedited repair of lesions located in the actively transcribed strand of genes by RNA polymerase II (RNAP II). In GGR-NER the first step of damage recognition involves XPC-hHR23B complex together with XPE complex (in prokaryotes, uvrAB complex). The following steps of GGR-NER and TCR-NER are similar.

Related pathways:
* RNA polymerase
